MapMan bin: Cell cycle organisation > mitosis and meiosis > sister chromatid separation > meiosis II spindle orientation > regulatory protein (JASON)
Species: Triticum turgidum
Database: MapMan bin assignment (PLAZA 5.0)
Identifier: 13.3.4.6.1
Parent bin: Cell cycle organisation > mitosis and meiosis > sister chromatid separation > meiosis II spindle orientation

Genes assigned to this bin (4):
TRITD6Bv1G062060, TRITD6Av1G049290, TRITD7Av1G249470, TRITD7Bv1G198160
